Organism: Solanum lycopersicum
Source: MapMan bin assignment (MapMan store resource 539)

Genes assigned to this bin (1):
- LOC101252862 (uncharacterized LOC101252862)

MapMan bin: Cell division > plastid division > plastidic peptidoglycan system > GlcNAc:UDP-N-acetylmuramic acid pentapeptide-PP-undecaprenol formation > enzyme MurG
Identifier: 13.5.5.3.2
Parent bin: Cell division > plastid division > plastidic peptidoglycan system > GlcNAc:UDP-N-acetylmuramic acid pentapeptide-PP-undecaprenol formation
